MapMan bin: Photosynthesis > photorespiration > glycerate kinase
Species: Triticum turgidum
Database: MapMan bin assignment (PLAZA 5.0)
Identifier: 1.3.7
Parent bin: Photosynthesis > photorespiration

Genes assigned to this bin (2):
- TRITD3Av1G176860
- TRITD3Bv1G158210
